A KEGG organism pathway
Organism: Eumetopias jubatus (Steller sea lion) (Eukaryotes > Animals > Mammals > Carnivora)
The steps and any description are KEGG's general ones. This genome's genes are matched to them by orthology.

Reactions:
- Naphthalene => (1S,2R)-Naphthalene 1,2-oxide + (1R,2S)-Naphthalene 1,2-oxide. Naphthalene + NADPH + Oxygen + H+ <=> (1R,2S)-Naphthalene 1,2-oxide + NADP+ + H2O (R07000, EC 1.14.14.1, 1.14.14.-). Catalysed by cytochrome P450 family 1 subfamily A1: CYP1A1 (114206471); cytochrome P450 family 1 subfamily A2: CYP1A2 (114206434); cytochrome P450 family 2 subfamily E1: 114221828; cytochrome P450 family 2 subfamily F: 114202473; cytochrome P450 family 2 subfamily S1: CYP2S1 (114202550).
- (1R,2S)-Naphthalene 1,2-oxide => (1R)-Hydroxy-(2R)-glutathionyl-1,2-dihydronaphthalene. (1R,2S)-Naphthalene 1,2-oxide + Glutathione <=> (1R)-Hydroxy-(2R)-glutathionyl-1,2-dihydronaphthalene (R07002, EC 2.5.1.18). Catalysed by glutathione S-transferase: GSTM4 (114207995), MGST2 (114208145), 114201477, 114201494, MGST3 (114210475), 114202911, 114202914, 114203897, 114203946, 114203991, 114203999, GSTA4 (114204428), 114204431, 114204465, 114204543, GSTO2 (114205235), GSTO1 (114205236), MGST1 (114221671), 114199599, 114207940; prostaglandin-H2 D-isomerase / glutathione transferase: HPGDS (114220104); glutathione S-transferase kappa 1: GSTK1 (114211762); glutathione S-transferase P: 114220476, 114220477.
- (1R,2S)-Naphthalene 1,2-oxide => 1,2-Dihydronaphthalene-1,2-diol. (1R,2S)-Naphthalene 1,2-oxide + H2O <=> 1,2-Dihydronaphthalene-1,2-diol (R07013, EC 3.3.2.9). Catalysed by microsomal epoxide hydrolase: EPHX1 (114215601).
- 1,2-Dihydronaphthalene-1,2-diol => Naphthalene-1,2-diol. 1,2-Dihydronaphthalene-1,2-diol + NADP+ <=> Naphthalene-1,2-diol + NADPH + H+ (R07015, EC 1.3.1.20). Catalysed by dihydrodiol dehydrogenase / D-xylose 1-dehydrogenase (NADP): DHDH (114199626).
- (1S,2R)-Naphthalene 1,2-oxide => (1R)-Glutathionyl-(2R)-hydroxy-1,2-dihydronaphthalene. (1S,2R)-Naphthalene 1,2-oxide + Glutathione <=> (1R)-Glutathionyl-(2R)-hydroxy-1,2-dihydronaphthalene (R07003, EC 2.5.1.18). Catalysed by glutathione S-transferase: GSTM4, MGST2, 114201477, 114201494, MGST3, 114202911, 114202914, 114203897, 114203946, 114203991, 114203999, GSTA4, 114204431, 114204465, 114204543, GSTO2, GSTO1, MGST1, 114199599, 114207940; prostaglandin-H2 D-isomerase / glutathione transferase: HPGDS; glutathione S-transferase kappa 1: GSTK1; glutathione S-transferase P: 114220476, 114220477.
- (1S,2R)-Naphthalene 1,2-oxide => (1S)-Hydroxy-(2S)-glutathionyl-1,2-dihydronaphthalene. (1S,2R)-Naphthalene 1,2-oxide + Glutathione <=> (1S)-Hydroxy-(2S)-glutathionyl-1,2-dihydronaphthalene (R07004, EC 2.5.1.18). Catalysed by glutathione S-transferase: GSTM4, MGST2, 114201477, 114201494, MGST3, 114202911, 114202914, 114203897, 114203946, 114203991, 114203999, GSTA4, 114204431, 114204465, 114204543, GSTO2, GSTO1, MGST1, 114199599, 114207940; prostaglandin-H2 D-isomerase / glutathione transferase: HPGDS; glutathione S-transferase kappa 1: GSTK1; glutathione S-transferase P: 114220476, 114220477.
- (1S,2R)-Naphthalene 1,2-oxide => 1,2-Dihydronaphthalene-1,2-diol. (1S,2R)-Naphthalene 1,2-oxide + H2O <=> 1,2-Dihydronaphthalene-1,2-diol (R07014, EC 3.3.2.9). Catalysed by microsomal epoxide hydrolase: EPHX1.
- Naphthalene => (1S,2R)-Naphthalene 1,2-oxide + (1R,2S)-Naphthalene 1,2-oxide. Naphthalene + NADPH + Oxygen + H+ <=> (1S,2R)-Naphthalene 1,2-oxide + NADP+ + H2O (R07001, EC 1.14.14.1, 1.14.14.-). Catalysed by cytochrome P450 family 1 subfamily A1: CYP1A1; cytochrome P450 family 1 subfamily A2: CYP1A2; cytochrome P450 family 2 subfamily E1: 114221828; cytochrome P450 family 2 subfamily F: 114202473; cytochrome P450 family 2 subfamily S1: CYP2S1.
- 1-Nitronaphthalene => 1-Nitronaphthalene-5,6-oxide + 1-Nitronaphthalene-7,8-oxide. 1-Nitronaphthalene + NADPH + Oxygen + H+ <=> 1-Nitronaphthalene-7,8-oxide + NADP+ + H2O (R07021, EC 1.14.14.1, 1.14.14.-). Catalysed by cytochrome P450 family 1 subfamily A1: CYP1A1; cytochrome P450 family 1 subfamily A2: CYP1A2; cytochrome P450 family 2 subfamily E1: 114221828.
- 1-Nitronaphthalene-7,8-oxide => 1-Nitro-7-hydroxy-8-glutathionyl-7,8-dihydronaphthalene. 1-Nitronaphthalene-7,8-oxide + Glutathione <=> 1-Nitro-7-hydroxy-8-glutathionyl-7,8-dihydronaphthalene (R07023, EC 2.5.1.18). Catalysed by glutathione S-transferase: GSTM4, MGST2, 114201477, 114201494, MGST3, 114202911, 114202914, 114203897, 114203946, 114203991, 114203999, GSTA4, 114204431, 114204465, 114204543, GSTO2, GSTO1, MGST1, 114199599, 114207940; prostaglandin-H2 D-isomerase / glutathione transferase: HPGDS; glutathione S-transferase kappa 1: GSTK1; glutathione S-transferase P: 114220476, 114220477.
- 1-Nitronaphthalene-7,8-oxide => 1-Nitro-7-glutathionyl-8-hydroxy-7,8-dihydronaphthalene. 1-Nitronaphthalene-7,8-oxide + Glutathione <=> 1-Nitro-7-glutathionyl-8-hydroxy-7,8-dihydronaphthalene (R07024, EC 2.5.1.18). Catalysed by glutathione S-transferase: GSTM4, MGST2, 114201477, 114201494, MGST3, 114202911, 114202914, 114203897, 114203946, 114203991, 114203999, GSTA4, 114204431, 114204465, 114204543, GSTO2, GSTO1, MGST1, 114199599, 114207940; prostaglandin-H2 D-isomerase / glutathione transferase: HPGDS; glutathione S-transferase kappa 1: GSTK1; glutathione S-transferase P: 114220476, 114220477.
- 1-Nitronaphthalene-5,6-oxide => 1-Nitro-5-hydroxy-6-glutathionyl-5,6-dihydronaphthalene. 1-Nitronaphthalene-5,6-oxide + Glutathione <=> 1-Nitro-5-hydroxy-6-glutathionyl-5,6-dihydronaphthalene (R07025, EC 2.5.1.18). Catalysed by glutathione S-transferase: GSTM4, MGST2, 114201477, 114201494, MGST3, 114202911, 114202914, 114203897, 114203946, 114203991, 114203999, GSTA4, 114204431, 114204465, 114204543, GSTO2, GSTO1, MGST1, 114199599, 114207940; prostaglandin-H2 D-isomerase / glutathione transferase: HPGDS; glutathione S-transferase kappa 1: GSTK1; glutathione S-transferase P: 114220476, 114220477.
- 1-Nitronaphthalene-5,6-oxide => 1-Nitro-5-glutathionyl-6-hydroxy-5,6-dihydronaphthalene. 1-Nitronaphthalene-5,6-oxide + Glutathione <=> 1-Nitro-5-glutathionyl-6-hydroxy-5,6-dihydronaphthalene (R07026, EC 2.5.1.18). Catalysed by glutathione S-transferase: GSTM4, MGST2, 114201477, 114201494, MGST3, 114202911, 114202914, 114203897, 114203946, 114203991, 114203999, GSTA4, 114204431, 114204465, 114204543, GSTO2, GSTO1, MGST1, 114199599, 114207940; prostaglandin-H2 D-isomerase / glutathione transferase: HPGDS; glutathione S-transferase kappa 1: GSTK1; glutathione S-transferase P: 114220476, 114220477.
- 1-Nitronaphthalene-5,6-oxide => 1-Nitro-5,6-dihydroxy-dihydronaphthalene. 1-Nitronaphthalene-5,6-oxide + H2O <=> 1-Nitro-5,6-dihydroxy-dihydronaphthalene (R07027, EC 3.3.2.9). Catalysed by microsomal epoxide hydrolase: EPHX1.
- 1-Nitronaphthalene => 1-Nitronaphthalene-5,6-oxide + 1-Nitronaphthalene-7,8-oxide. 1-Nitronaphthalene + NADPH + Oxygen + H+ <=> 1-Nitronaphthalene-5,6-oxide + NADP+ + H2O (R07022, EC 1.14.14.1, 1.14.14.-). Catalysed by cytochrome P450 family 1 subfamily A1: CYP1A1; cytochrome P450 family 1 subfamily A2: CYP1A2; cytochrome P450 family 2 subfamily E1: 114221828.
- Bromobenzene => Bromobenzene-3,4-oxide. Bromobenzene + NADPH + Oxygen + H+ <=> Bromobenzene-3,4-oxide + NADP+ + H2O (R07066, EC 1.14.14.-). Catalysed by cytochrome P450 family 2 subfamily E1: 114221828.
- Bromobenzene-3,4-oxide => 3,4-Dihydro-3-hydroxy-4-S-glutathionyl bromobenzene. Bromobenzene-3,4-oxide + Glutathione <=> 3,4-Dihydro-3-hydroxy-4-S-glutathionyl bromobenzene (R07069, EC 2.5.1.18). Catalysed by glutathione S-transferase: GSTM4, MGST2, 114201477, 114201494, MGST3, 114202911, 114202914, 114203897, 114203946, 114203991, 114203999, GSTA4, 114204431, 114204465, 114204543, GSTO2, GSTO1, MGST1, 114199599, 114207940; prostaglandin-H2 D-isomerase / glutathione transferase: HPGDS; glutathione S-transferase kappa 1: GSTK1; glutathione S-transferase P: 114220476, 114220477.
- Bromobenzene-3,4-oxide => Bromobenzene-3,4-dihydrodiol. Bromobenzene-3,4-oxide + H2O <=> Bromobenzene-3,4-dihydrodiol (R07071, EC 3.3.2.9). Catalysed by microsomal epoxide hydrolase: EPHX1.
- 4-Bromophenol => 4-Bromophenol-2,3-epoxide. 4-Bromophenol + NADPH + Oxygen + H+ <=> 4-Bromophenol-2,3-epoxide + NADP+ + H2O (R07075, EC 1.14.14.-). Catalysed by cytochrome P450 family 2 subfamily E1: 114221828.
- Bromobenzene => Bromobenzene-2,3-oxide. Bromobenzene + NADPH + Oxygen + H+ <=> Bromobenzene-2,3-oxide + NADP+ + H2O (R07068, EC 1.14.14.-). Catalysed by cytochrome P450 family 2 subfamily E1: 114221828.
- Bromobenzene-2,3-oxide => 2,3-Dihydro-2-S-glutathionyl-3-hydroxy bromobenzene. Bromobenzene-2,3-oxide + Glutathione <=> 2,3-Dihydro-2-S-glutathionyl-3-hydroxy bromobenzene (R07070, EC 2.5.1.18). Catalysed by glutathione S-transferase: GSTM4, MGST2, 114201477, 114201494, MGST3, 114202911, 114202914, 114203897, 114203946, 114203991, 114203999, GSTA4, 114204431, 114204465, 114204543, GSTO2, GSTO1, MGST1, 114199599, 114207940; prostaglandin-H2 D-isomerase / glutathione transferase: HPGDS; glutathione S-transferase kappa 1: GSTK1; glutathione S-transferase P: 114220476, 114220477.
- Bromobenzene-2,3-oxide => Bromobenzene-2,3-dihydrodiol. Bromobenzene-2,3-oxide + H2O <=> Bromobenzene-2,3-dihydrodiol (R07072, EC 3.3.2.9). Catalysed by microsomal epoxide hydrolase: EPHX1.
- Benzo[a]pyrene => Benzo[a]pyrene-4,5-oxide + Benzo[a]pyrene-9,10-oxide + Benzo[a]pyrene-7,8-oxide. Benzo[a]pyrene + NADPH + Oxygen + H+ <=> Benzo[a]pyrene-9,10-oxide + NADP+ + H2O (R07079, EC 1.14.14.1). Catalysed by cytochrome P450 family 1 subfamily A1: CYP1A1; cytochrome P450 family 1 subfamily B1: CYP1B1 (114219641).
- Benzo[a]pyrene-7,8-oxide => Benzo[a]pyrene-7,8-dihydrodiol. Benzo[a]pyrene-7,8-oxide + H2O <=> Benzo[a]pyrene-7,8-dihydrodiol (R07082, EC 3.3.2.9). Catalysed by microsomal epoxide hydrolase: EPHX1.
- Benzo[a]pyrene-7,8-dihydrodiol => 7,8-Dihydro-7-hydroxy-8-S-glutathionyl-benzo[a]pyrene. Benzo[a]pyrene-7,8-dihydrodiol + Glutathione <=> 7,8-Dihydro-7-hydroxy-8-S-glutathionyl-benzo[a]pyrene + H2O (R07084, EC 2.5.1.18). Catalysed by glutathione S-transferase: GSTM4, MGST2, 114201477, 114201494, MGST3, 114202911, 114202914, 114203897, 114203946, 114203991, 114203999, GSTA4, 114204431, 114204465, 114204543, GSTO2, GSTO1, MGST1, 114199599, 114207940; prostaglandin-H2 D-isomerase / glutathione transferase: HPGDS; glutathione S-transferase kappa 1: GSTK1; glutathione S-transferase P: 114220476, 114220477.
- Benzo[a]pyrene-7,8-dihydrodiol => Benzo[a]pyrene-7,8-dihydrodiol-9,10-oxide. Benzo[a]pyrene-7,8-dihydrodiol + NADPH + Oxygen + H+ <=> Benzo[a]pyrene-7,8-dihydrodiol-9,10-oxide + NADP+ + H2O (R07085, EC 1.14.14.1). Catalysed by cytochrome P450 family 1 subfamily A1: CYP1A1; cytochrome P450 family 1 subfamily B1: CYP1B1.
- 9-Hydroxybenzo[a]pyrene => 9-Hydroxybenzo[a]pyrene-4,5-oxide. 9-Hydroxybenzo[a]pyrene + NADPH + Oxygen + H+ <=> 9-Hydroxybenzo[a]pyrene-4,5-oxide + NADP+ + H2O (R07087, EC 1.14.14.1). Catalysed by cytochrome P450 family 1 subfamily A1: CYP1A1; cytochrome P450 family 1 subfamily B1: CYP1B1.
- Benzo[a]pyrene-4,5-oxide => 4,5-Dihydro-4-hydroxy-5-S-glutathionyl-benzo[a]pyrene. Benzo[a]pyrene-4,5-oxide + Glutathione <=> 4,5-Dihydro-4-hydroxy-5-S-glutathionyl-benzo[a]pyrene (R07083, EC 2.5.1.18). Catalysed by glutathione S-transferase: GSTM4, MGST2, 114201477, 114201494, MGST3, 114202911, 114202914, 114203897, 114203946, 114203991, 114203999, GSTA4, 114204431, 114204465, 114204543, GSTO2, GSTO1, MGST1, 114199599, 114207940; prostaglandin-H2 D-isomerase / glutathione transferase: HPGDS; glutathione S-transferase kappa 1: GSTK1; glutathione S-transferase P: 114220476, 114220477.
- Benzo[a]pyrene => Benzo[a]pyrene-4,5-oxide + Benzo[a]pyrene-9,10-oxide + Benzo[a]pyrene-7,8-oxide. Benzo[a]pyrene + NADPH + Oxygen + H+ <=> Benzo[a]pyrene-7,8-oxide + NADP+ + H2O (R07080, EC 1.14.14.1). Catalysed by cytochrome P450 family 1 subfamily A1: CYP1A1; cytochrome P450 family 1 subfamily B1: CYP1B1.
- Benzo[a]pyrene => Benzo[a]pyrene-4,5-oxide + Benzo[a]pyrene-9,10-oxide + Benzo[a]pyrene-7,8-oxide. Benzo[a]pyrene + NADPH + Oxygen + H+ <=> Benzo[a]pyrene-4,5-oxide + NADP+ + H2O (R07081, EC 1.14.14.1). Catalysed by cytochrome P450 family 1 subfamily A1: CYP1A1; cytochrome P450 family 1 subfamily B1: CYP1B1.
- 1,1-Dichloroethylene => 2,2-Dichloroacetaldehyde. 1,1-Dichloroethylene + NADPH + Oxygen + H+ <=> 2,2-Dichloroacetaldehyde + NADP+ + H2O (R07088, EC 1.14.14.-). Catalysed by cytochrome P450 family 2 subfamily E1: 114221828.
- 2,2-Dichloroacetaldehyde => S-(2,2-Dichloro-1-hydroxy)ethyl glutathione. 2,2-Dichloroacetaldehyde + Glutathione <=> S-(2,2-Dichloro-1-hydroxy)ethyl glutathione (R07091, EC 2.5.1.18). Catalysed by glutathione S-transferase: GSTM4, MGST2, 114201477, 114201494, MGST3, 114202911, 114202914, 114203897, 114203946, 114203991, 114203999, GSTA4, 114204431, 114204465, 114204543, GSTO2, GSTO1, MGST1, 114199599, 114207940; prostaglandin-H2 D-isomerase / glutathione transferase: HPGDS; glutathione S-transferase kappa 1: GSTK1; glutathione S-transferase P: 114220476, 114220477.
- 1,1-Dichloroethylene => 1,1-Dichloroethylene epoxide. 1,1-Dichloroethylene + NADPH + Oxygen + H+ <=> 1,1-Dichloroethylene epoxide + NADP+ + H2O (R07089, EC 1.14.14.-). Catalysed by cytochrome P450 family 2 subfamily E1: 114221828.
- 1,1-Dichloroethylene epoxide => 2-(S-Glutathionyl)acetyl chloride. 1,1-Dichloroethylene epoxide + Glutathione <=> 2-(S-Glutathionyl)acetyl chloride + Hydrochloric acid (R07092, EC 2.5.1.18). Catalysed by glutathione S-transferase: GSTM4, MGST2, 114201477, 114201494, MGST3, 114202911, 114202914, 114203897, 114203946, 114203991, 114203999, GSTA4, 114204431, 114204465, 114204543, GSTO2, GSTO1, MGST1, 114199599, 114207940; prostaglandin-H2 D-isomerase / glutathione transferase: HPGDS; glutathione S-transferase kappa 1: GSTK1; glutathione S-transferase P: 114220476, 114220477.
- 2-(S-Glutathionyl)acetyl chloride => 2-(S-Glutathionyl)acetyl glutathione. 2-(S-Glutathionyl)acetyl chloride + Glutathione <=> 2-(S-Glutathionyl)acetyl glutathione + Hydrochloric acid (R07094, EC 2.5.1.18). Catalysed by glutathione S-transferase: GSTM4, MGST2, 114201477, 114201494, MGST3, 114202911, 114202914, 114203897, 114203946, 114203991, 114203999, GSTA4, 114204431, 114204465, 114204543, GSTO2, GSTO1, MGST1, 114199599, 114207940; prostaglandin-H2 D-isomerase / glutathione transferase: HPGDS; glutathione S-transferase kappa 1: GSTK1; glutathione S-transferase P: 114220476, 114220477.
- 1,1-Dichloroethylene => Chloroacetyl chloride. 1,1-Dichloroethylene + NADPH + Oxygen + H+ <=> Chloroacetyl chloride + NADP+ + H2O (R07090, EC 1.14.14.-). Catalysed by cytochrome P450 family 2 subfamily E1: 114221828.
- Chloroacetyl chloride => S-(2-Chloroacetyl)glutathione. Chloroacetyl chloride + Glutathione <=> S-(2-Chloroacetyl)glutathione + Hydrochloric acid (R07093, EC 2.5.1.18). Catalysed by glutathione S-transferase: GSTM4, MGST2, 114201477, 114201494, MGST3, 114202911, 114202914, 114203897, 114203946, 114203991, 114203999, GSTA4, 114204431, 114204465, 114204543, GSTO2, GSTO1, MGST1, 114199599, 114207940; prostaglandin-H2 D-isomerase / glutathione transferase: HPGDS; glutathione S-transferase kappa 1: GSTK1; glutathione S-transferase P: 114220476, 114220477.
- Trichloroethene => TCE epoxide. Trichloroethene + NADPH + Oxygen + H+ <=> TCE epoxide + NADP+ + H2O (R07098, EC 1.14.14.1, 1.14.14.-). Catalysed by cytochrome P450 family 1 subfamily A1: CYP1A1; cytochrome P450 family 1 subfamily A2: CYP1A2; cytochrome P450 family 2 subfamily E1: 114221828.
- Trichloroethene <=> Chloral. Trichloroethene + NADPH + Oxygen + H+ <=> Chloral + NADP+ + H2O (R07099, EC 1.14.14.1, 1.14.14.-). Catalysed by cytochrome P450 family 1 subfamily A1: CYP1A1; cytochrome P450 family 1 subfamily A2: CYP1A2; cytochrome P450 family 2 subfamily E1: 114221828.
- Chloral hydrate => Trichloroacetate. Chloral hydrate + NAD+ <=> Trichloroacetate + NADH + H+ (R07104, EC 1.2.1.5). Catalysed by aldehyde dehydrogenase (NAD(P)+): ALDH3B1 (114220292), ALDH3B2 (114220368), ALDH3A1 (114198189).
- Chloral hydrate => Trichloroethanol. Chloral hydrate + NADH + H+ <=> Trichloroethanol + NAD+ + H2O (R07105, EC 1.1.1.1). Catalysed by S-(hydroxymethyl)glutathione dehydrogenase / alcohol dehydrogenase: 114203126, 114203129; alcohol dehydrogenase 1/7: 114202984, 114202985; alcohol dehydrogenase 6: 114202912, 114202915; alcohol dehydrogenase 4: 114202910, 114202913.
- Trichloroethanol <=> Trichloroethanol glucuronide. Trichloroethanol + UDP-glucuronate <=> Trichloroethanol glucuronide + UDP (R07106, EC 2.4.1.17). Catalysed by glucuronosyltransferase: 114210724, 114210832, UGT2B4 (114206747), 114206768.
- Trichloroethanol => Trichloroacetate. Trichloroethanol + 2 NADPH + 2 Oxygen + 2 H+ <=> Trichloroacetate + 2 NADP+ + 3 H2O (R07107, EC 1.14.14.-). Catalysed by cytochrome P450 family 2 subfamily E1: 114221828.
- Trichloroethene => S-(1,2-Dichlorovinyl)glutathione. Trichloroethene + Glutathione <=> S-(1,2-Dichlorovinyl)glutathione + Hydrochloric acid (R07100, EC 2.5.1.18). Catalysed by glutathione S-transferase: GSTM4, MGST2, 114201477, 114201494, MGST3, 114202911, 114202914, 114203897, 114203946, 114203991, 114203999, GSTA4, 114204431, 114204465, 114204543, GSTO2, GSTO1, MGST1, 114199599, 114207940; prostaglandin-H2 D-isomerase / glutathione transferase: HPGDS; glutathione S-transferase kappa 1: GSTK1; glutathione S-transferase P: 114220476, 114220477.
- 1,2-Dibromoethane => 2-Bromoacetaldehyde. 1,2-Dibromoethane + NADPH + Oxygen + H+ <=> 2-Bromoacetaldehyde + NADP+ + H2O + Hydrobromic acid (R07112, EC 1.14.14.-). Catalysed by cytochrome P450 family 2 subfamily E1: 114221828.
- 2-Bromoacetaldehyde => S-(Formylmethyl)glutathione. 2-Bromoacetaldehyde + Glutathione <=> S-(Formylmethyl)glutathione + Hydrobromic acid (R07116, EC 2.5.1.18). Catalysed by glutathione S-transferase: GSTM4, MGST2, 114201477, 114201494, MGST3, 114202911, 114202914, 114203897, 114203946, 114203991, 114203999, GSTA4, 114204431, 114204465, 114204543, GSTO2, GSTO1, MGST1, 114199599, 114207940; prostaglandin-H2 D-isomerase / glutathione transferase: HPGDS; glutathione S-transferase kappa 1: GSTK1; glutathione S-transferase P: 114220476, 114220477.
- 1,2-Dibromoethane => Glutathione episulfonium ion. 1,2-Dibromoethane + Glutathione + H+ <=> Glutathione episulfonium ion + 2 Hydrobromic acid (R07113, EC 2.5.1.18). Catalysed by glutathione S-transferase: GSTM4, MGST2, 114201477, 114201494, MGST3, 114202911, 114202914, 114203897, 114203946, 114203991, 114203999, GSTA4, 114204431, 114204465, 114204543, GSTO2, GSTO1, MGST1, 114199599, 114207940; prostaglandin-H2 D-isomerase / glutathione transferase: HPGDS; glutathione S-transferase kappa 1: GSTK1; glutathione S-transferase P: 114220476, 114220477.
- Aflatoxin B1 => Aflatoxin M1. Aflatoxin B1 + Oxygen + NADPH + H+ <=> Aflatoxin M1 + H2O + NADP+ (R09405, EC 1.14.14.1). Catalysed by cytochrome P450 family 1 subfamily A2: CYP1A2.
- Aflatoxin B1 => Aflatoxin B1-endo-8,9-epoxide. Aflatoxin B1 + Oxygen + NADPH + H+ <=> Aflatoxin B1-endo-8,9-epoxide + H2O + NADP+ (R09407, EC 1.14.14.1). Catalysed by cytochrome P450 family 1 subfamily A2: CYP1A2.
- Aflatoxin B1 => Aflatoxin B1-exo-8,9-epoxide. Aflatoxin B1 + Oxygen + NADPH + H+ <=> Aflatoxin B1-exo-8,9-epoxide + H2O + NADP+ (R09408, EC 1.14.14.1). Catalysed by cytochrome P450 family 1 subfamily A2: CYP1A2.
- Aflatoxin B1-exo-8,9-epoxide => Aflatoxin B1exo-8,9-epoxide-GSH. Aflatoxin B1-exo-8,9-epoxide + Glutathione <=> Aflatoxin B1exo-8,9-epoxide-GSH (R09409, EC 2.5.1.18). Catalysed by glutathione S-transferase: GSTM4, MGST2, 114201477, 114201494, MGST3, 114202911, 114202914, 114203897, 114203946, 114203991, 114203999, GSTA4, 114204431, 114204465, 114204543, GSTO2, GSTO1, MGST1, 114199599, 114207940; prostaglandin-H2 D-isomerase / glutathione transferase: HPGDS; glutathione S-transferase kappa 1: GSTK1; glutathione S-transferase P: 114220476, 114220477.
- Aflatoxin B1-exo-8,9-epoxide => Aflatoxin B1 diol. Aflatoxin B1-exo-8,9-epoxide + H2O <=> Aflatoxin B1 diol (R09410, EC 3.3.2.9). Catalysed by microsomal epoxide hydrolase: EPHX1.
- Aflatoxin B1 dialdehyde <=> 1,2,3,4-Tetrahydro-alpha,7-dihydroxy-beta-(hydroxymethyl)-9-methoxy-3,4-dioxocyclopenta[c][1]benzopyran-6-propanal (R09412). Catalysed by aflatoxin B1 aldehyde reductase: AKR7A2 (114213231).
- 1,2,3,4-Tetrahydro-alpha,7-dihydroxy-beta-(hydroxymethyl)-9-methoxy-3,4-dioxocyclopenta[c][1]benzopyran-6-propanal <=> 6-[2,3-Dihydroxy-1-(hydroxymethyl)propyl]-1,2-dihydro-7-hydroxy-9-methoxy-cyclopenta[c][1]benzopyran-3,4-dione (R09414). Catalysed by aflatoxin B1 aldehyde reductase: AKR7A2.
- Aflatoxin B1 dialdehyde <=> alpha-(1,2-Dihydroxyethyl)-1,2,3,4-tetrahydro-7-hydroxy-9-methoxy-3,4-dioxocyclopenta[c][1]benzopyran-6-acetaldehyde (R09413). Catalysed by aflatoxin B1 aldehyde reductase: AKR7A2.
- alpha-(1,2-Dihydroxyethyl)-1,2,3,4-tetrahydro-7-hydroxy-9-methoxy-3,4-dioxocyclopenta[c][1]benzopyran-6-acetaldehyde <=> 6-[2,3-Dihydroxy-1-(hydroxymethyl)propyl]-1,2-dihydro-7-hydroxy-9-methoxy-cyclopenta[c][1]benzopyran-3,4-dione (R09415). Catalysed by aflatoxin B1 aldehyde reductase: AKR7A2.
- 7,12-Dimethylbenz[a]anthracene => 1a,11b-Dihydro-4,9-dimethylbenz[a]anthra[3,4-b]oxirene. 7,12-Dimethylbenz[a]anthracene + Oxygen + NADPH + H+ <=> 1a,11b-Dihydro-4,9-dimethylbenz[a]anthra[3,4-b]oxirene + H2O + NADP+ (R09416, EC 1.14.14.1). Catalysed by cytochrome P450 family 1 subfamily B1: CYP1B1.
- 1a,11b-Dihydro-4,9-dimethylbenz[a]anthra[3,4-b]oxirene => trans-3,4-Dihydro-3,4-dihydroxy-7,12-dimethylbenz[a]anthracene. 1a,11b-Dihydro-4,9-dimethylbenz[a]anthra[3,4-b]oxirene + H2O <=> trans-3,4-Dihydro-3,4-dihydroxy-7,12-dimethylbenz[a]anthracene (R09417, EC 3.3.2.9). Catalysed by microsomal epoxide hydrolase: EPHX1.
- trans-3,4-Dihydro-3,4-dihydroxy-7,12-dimethylbenz[a]anthracene => (1aalpha,2beta,3alpha,11calpha)-1a,2,3,11c-Tetrahydro-6,11-dimethylbenzo[6,7]phenanthro[3,4-b]oxirene-2,3-diol. trans-3,4-Dihydro-3,4-dihydroxy-7,12-dimethylbenz[a]anthracene + Oxygen + NADPH + H+ <=> (1aalpha,2beta,3alpha,11calpha)-1a,2,3,11c-Tetrahydro-6,11-dimethylbenzo[6,7]phenanthro[3,4-b]oxirene-2,3-diol + H2O + NADP+ (R09418, EC 1.14.14.1). Catalysed by cytochrome P450 family 1 subfamily A1: CYP1A1; cytochrome P450 family 1 subfamily B1: CYP1B1.
- 4-(N-Nitrosomethylamino)-1-(3-pyridyl)-1-butanone => 4-(Methylnitrosamino)-1-(3-pyridyl)-1-butanol. 4-(N-Nitrosomethylamino)-1-(3-pyridyl)-1-butanone + NADPH + H+ <=> 4-(Methylnitrosamino)-1-(3-pyridyl)-1-butanol + NADP+ (R09420, EC 1.1.1.146, 1.1.1.184). Catalysed by carbonyl reductase 2: 114216303; carbonyl reductase 3: CBR3 (114219180); corticosteroid 11-beta-dehydrogenase isozyme 1: HSD11B1 (114225960), HSD11B1L (114226334).
- Links 4-(Methylnitrosamino)-1-(3-pyridyl)-1-butanol and 4-(Methylnitrosamino)-1-(3-pyridyl)-1-butanol glucuronide. 4-(Methylnitrosamino)-1-(3-pyridyl)-1-butanol + UDP-glucuronate <=> 4-(Methylnitrosamino)-1-(3-pyridyl)-1-butanol glucuronide + UDP (R09426, EC 2.4.1.17). Catalysed by glucuronosyltransferase: 114210724, 114210832, UGT2B4, 114206768.
- Links 4-(Methylnitrosamino)-1-(3-pyridyl)-1-butanol and NNAL-N-glucuronide. 4-(Methylnitrosamino)-1-(3-pyridyl)-1-butanol + UDP-glucuronate <=> NNAL-N-glucuronide + UDP (R09427, EC 2.4.1.17). Catalysed by glucuronosyltransferase: 114210724, 114210832, UGT2B4, 114206768.
- 4-(N-Nitrosomethylamino)-1-(3-pyridyl)-1-butanone => 4-[(Hydroxymethyl)nitrosoamino]-1-(3-pyridinyl)-1-butanone. 4-(N-Nitrosomethylamino)-1-(3-pyridyl)-1-butanone + Oxygen + NADPH + H+ <=> 4-[(Hydroxymethyl)nitrosoamino]-1-(3-pyridinyl)-1-butanone + H2O + NADP+ (R09421, EC 1.14.14.-). Catalysed by cytochrome P450 family 2 subfamily E1: 114221828.
- 4-(N-Nitrosomethylamino)-1-(3-pyridyl)-1-butanone => 4-Hydroxy-4-(methylnitrosoamino)-1-(3-pyridinyl)-1-butanone. 4-(N-Nitrosomethylamino)-1-(3-pyridyl)-1-butanone + Oxygen + NADPH + H+ <=> 4-Hydroxy-4-(methylnitrosoamino)-1-(3-pyridinyl)-1-butanone + H2O + NADP+ (R09423, EC 1.14.14.1). Catalysed by cytochrome P450 family 1 subfamily A1: CYP1A1.
- 7,12-Dimethylbenz[a]anthracene => 7,12-Dimethylbenz[a]anthracene 5,6-oxide. 7,12-Dimethylbenz[a]anthracene + Oxygen + NADPH + H+ <=> 7,12-Dimethylbenz[a]anthracene 5,6-oxide + H2O + NADP+ (R09442, EC 1.14.14.1). Catalysed by cytochrome P450 family 1 subfamily A1: CYP1A1; cytochrome P450 family 1 subfamily B1: CYP1B1.
- 7,12-Dimethylbenz[a]anthracene 5,6-oxide => trans-5,6-Dihydro-5,6-dihydroxy-7,12-dimethylbenz[a]anthracene. 7,12-Dimethylbenz[a]anthracene 5,6-oxide + H2O <=> trans-5,6-Dihydro-5,6-dihydroxy-7,12-dimethylbenz[a]anthracene (R09443, EC 3.3.2.9). Catalysed by microsomal epoxide hydrolase: EPHX1.

Compounds on the reference map, across all species:
Nicotine; Naphthalene; 1,4-Naphthoquinone; Naphthalene-1,2-diol; 1,2-Dihydronaphthalene-1,2-diol; Chloroacetic acid; Trichloroethene; Aflatoxin B1; Chloral hydrate; Trichloroethanol; Benzo[a]pyrene; Bromobenzene; 1,2-Dibromoethane; TCE epoxide; Dichloroacetate; Trichloroacetate; Aflatoxin B1exo-8,9-epoxide-GSH; 2-Naphthol; 1-Naphthol; 1,1-Dichloroethylene; 1-Nitronaphthalene; 4-Bromophenol; 9-Hydroxybenzo[a]pyrene; 1,2-Naphthoquinone; 1,2-Dihydroxy-3,4-epoxy-1,2,3,4-tetrahydronaphthalene; 1,4-Dihydroxynaphthalene; (1R,2S)-Naphthalene 1,2-oxide; (1S,2R)-Naphthalene 1,2-oxide; 1-Nitrosonaphthalene; N-Hydroxy-1-aminonaphthalene; 1-Naphthylamine; (1R)-Hydroxy-(2R)-glutathionyl-1,2-dihydronaphthalene; (1S)-Hydroxy-(2S)-glutathionyl-1,2-dihydronaphthalene; (1R)-Glutathionyl-(2R)-hydroxy-1,2-dihydronaphthalene; (1R)-Hydroxy-(2R)-N-acetyl-L-cysteinyl-1,2-dihydronaphthalene; (1R)-N-Acetyl-L-cysteinyl-(2R)-hydroxy-1,2-dihydronaphthalene; (1S)-Hydroxy-(2S)-N-acetyl-L-cysteinyl-1,2-dihydronaphthalene; (1R,2R)-3-[(1,2-Dihydro-2-hydroxy-1-naphthalenyl)thio]-2-oxopropanoic acid; 1-Nitronaphthalene-5,6-oxide; 1-Nitro-5,6-dihydroxy-dihydronaphthalene; 1-Nitronaphthalene-7,8-oxide; 1-Nitro-7-hydroxy-8-glutathionyl-7,8-dihydronaphthalene; 1-Nitro-7-glutathionyl-8-hydroxy-7,8-dihydronaphthalene; 1-Nitro-5-hydroxy-6-glutathionyl-5,6-dihydronaphthalene; 1-Nitro-5-glutathionyl-6-hydroxy-5,6-dihydronaphthalene; Bromobenzene-3,4-oxide; Bromobenzene-2,3-oxide; 2-Bromophenol; Bromobenzene-2,3-dihydrodiol; 4-Bromocatechol; Bromobenzene-3,4-dihydrodiol; 4-Bromophenol-2,3-epoxide; 4-Bromo-3,5-cyclohexadiene-1,2-dione; 3,4-Dihydro-3-hydroxy-4-S-glutathionyl bromobenzene; 2,3-Dihydro-2-S-glutathionyl-3-hydroxy bromobenzene; Benzo[a]pyrene-9,10-oxide; Benzo[a]pyrene-7,8-oxide; Benzo[a]pyrene-4,5-oxide; Benzo[a]pyrene-7,8-dihydrodiol; Benzo[a]pyrene-7,8-dihydrodiol-9,10-oxide; 9-Hydroxybenzo[a]pyrene-4,5-oxide; 4,5-Dihydro-4-hydroxy-5-S-glutathionyl-benzo[a]pyrene; 7,8-Dihydro-7-hydroxy-8-S-glutathionyl-benzo[a]pyrene; 1,1-Dichloroethylene epoxide; 2,2-Dichloroacetaldehyde; Chloroacetyl chloride; 2,2-Dichloro-1,1-ethanediol; S-(2,2-Dichloro-1-hydroxy)ethyl glutathione; 2-S-Glutathionyl acetate; 2-(S-Glutathionyl)acetyl glutathione; S-(2-Chloroacetyl)glutathione; 2-(S-Glutathionyl)acetyl chloride; Chloral; Dichloroacetyl chloride; S-(1,2-Dichlorovinyl)glutathione; Trichloroethanol glucuronide; 2-Bromoacetaldehyde; S-(Formylmethyl)glutathione; Thiodiacetic acid; Thiodiacetic acid sulfoxide; Glutathione episulfonium ion; S-(2-Hydroxyethyl)glutathione; S-(2-Hydroxyethyl)-N-acetyl-L-cysteine; S-[2-(N7-Guanyl)ethyl]-N-acetyl-L-cysteine; 4-(N-Nitrosomethylamino)-1-(3-pyridyl)-1-butanone; Aflatoxin M1; 7,12-Dimethylbenz[a]anthracene; 1a,11b-Dihydro-4,9-dimethylbenz[a]anthra[3,4-b]oxirene; trans-3,4-Dihydro-3,4-dihydroxy-7,12-dimethylbenz[a]anthracene; (1aalpha,2beta,3alpha,11calpha)-1a,2,3,11c-Tetrahydro-6,11-dimethylbenzo[6,7]phenanthro[3,4-b]oxirene-2,3-diol; 7-Hydroxymethyl-12-methylbenz[a]anthracene; 7-Hydroxymethyl-12-methylbenz[a]anthracene sulfate; 4-[(Hydroxymethyl)nitrosoamino]-1-(3-pyridinyl)-1-butanone; 4-(Nitrosoamino)-1-(3-pyridinyl)-1-butanone; 4-Hydroxy-1-(3-pyridinyl)-1-butanone; 4-Hydroxy-4-(methylnitrosoamino)-1-(3-pyridinyl)-1-butanone; 4-Oxo-1-(3-pyridyl)-1-butanone; N-Nitrosomethanamine; 3-Succinoylpyridine; 4-(Methylnitrosamino)-1-(3-pyridyl)-1-butanol; 1-(Methylnitrosoamino)-4-(3-pyridinyl)-1,4-butanediol; 5-(3-Pyridyl)-2-hydroxytetrahydrofuran; gamma-Hydroxy-3-pyridinebutanoate; alpha-[3-[(Hydroxymethyl)nitrosoamino]propyl]-3-pyridinemethanol; alpha-[3-(Nitrosoamino)propyl]-3-pyridinemethanol; 1-(3-Pyridinyl)-1,4-butanediol; Aflatoxin Q1; Aflatoxin B1-exo-8,9-epoxide; Aflatoxin B1 diol; Aflatoxin B1 dialdehyde; 6-[2,3-Dihydroxy-1-(hydroxymethyl)propyl]-1,2-dihydro-7-hydroxy-9-methoxy-cyclopenta[c][1]benzopyran-3,4-dione; 1,2,3,4-Tetrahydro-alpha,7-dihydroxy-beta-(hydroxymethyl)-9-methoxy-3,4-dioxocyclopenta[c][1]benzopyran-6-propanal; alpha-(1,2-Dihydroxyethyl)-1,2,3,4-tetrahydro-7-hydroxy-9-methoxy-3,4-dioxocyclopenta[c][1]benzopyran-6-acetaldehyde; Aflatoxin-M1-8,9-epoxide; Aflatoxin B1-endo-8,9-epoxide; 4-(Methylnitrosamino)-1-(1-oxido-3-pyridinyl)-1-butanone; 4-(Methylnitrosamino)-1-(3-pyridyl-N-oxide)-1-butanol; 7,12-Dimethylbenz[a]anthracene 5,6-oxide; 4-(Methylnitrosamino)-1-(3-pyridyl)-1-butanol glucuronide; NNAL-N-glucuronide; trans-5,6-Dihydro-5,6-dihydroxy-7,12-dimethylbenz[a]anthracene

Name of this pathway: Metabolism of xenobiotics by cytochrome P450 - Eumetopias jubatus (Steller sea lion)
KEGG pathway eju00980
Class: Metabolism > Xenobiotics biodegradation and metabolism
